Protein homeostasis > ubiquitin-proteasome system > ubiquitin-fold protein conjugation > RUB/NEDD8 conjugation (neddylation) > RUB ligase E3 activities
Zoysia japonica ssp. nagirizaki, MapMan bin assignment (PLAZA 5.0)

Identifier: 19.2.2.3.4
Parent bin: Protein homeostasis > ubiquitin-proteasome system > ubiquitin-fold protein conjugation > RUB/NEDD8 conjugation (neddylation)
Child terms with annotated genes: Protein homeostasis > ubiquitin-proteasome system > ubiquitin-fold protein conjugation > RUB/NEDD8 conjugation (neddylation) > RUB ligase E3 activities > RUB ligase E3 protein (RBX1) (2)

Protein homeostasis > ubiquitin-proteasome system > ubiquitin-fold protein conjugation > RUB/NEDD8 conjugation (neddylation) > RUB ligase E3 activities > RUB ligase E3 protein (RBX1) (2):
Zjn_sc00005.1.g08200.1.sm.mkhc, Zjn_sc00043.1.g01030.1.sm.mkhc
